MapMan bin: Chromatin organisation > DNA methylation > RNA-independent DNA methylation > regulatory cofactor (ORTH/VIM)
Species: Chlamydomonas reinhardtii
Database: MapMan bin assignment (PLAZA 5.0)
Identifier: 12.5.2.3
Parent bin: Chromatin organisation > DNA methylation > RNA-independent DNA methylation

Genes assigned to this bin (1):
- CHLRE_03g163850v5 (uncharacterized protein)
